Acylcarnitine Dodec-5-enedioylcarnitine (SMP0124020, PW125476)

Organism: Homo sapiens
Category: Metabolite Pathway / Metabolic

Summary:
Dodec-5-enedioylcarnitine is an acylcarnitine. The general role of acylcarnitines is to transport acyl-groups, organic acids and fatty acids, from the cytoplasm into the mitochondria so that they can be broken down to produce energy. As part of this process, dodec-5-enedioic acid is first transported into the cell via the long-chain fatty acid transport protein 1 (FATP1). Once inside the cell it undergoes a reaction to form an acyl-CoA derivative called dodec-5-enedioyl-CoA. This reaction is facilitated by the long-chain fatty-acid CoA ligase 1 protein, which adds a CoA moiety to appropriate acyl groups. Many acyl-CoA groups will then further react with other zwitterionic compounds such as carnitine (to form acylcarnitines) and amino acids (to form acyl amides). The carnitine needed to form acylcarnitines inside the cell is transported into the cell by the organic cation/carnitine transporter 2. In forming an acylcarnitine derivative, dodec-5-enedioyl-CoA reacts with L-carnitine to form dodec-5-enedioylcarnitine. This reaction is catalyzed by carnitine O-palmitoyltransferase. This enzyme resides in the mitochondrial outer membrane. While this reaction takes place, the dodec-5-enedioylcarnitine is moved into the mitochondrial intermembrane space. Following the reaction, the newly synthesized acylcarnitine is transported into the mitochondrial matrix by a mitochondrial carnitine/acylcarnitine carrier protein found in the mitochondrial inner membrane. Once in the matrix, dodec-5-enedioylcarnitine can react with the carnitine O-palmitoyltransferase 2 enzyme found in the mitochondrial inner membrane to once again form dodec-5-enedioyl-CoA and L-carnitine. Dodec-5-enedioyl-CoA then enters into the mitochondrial beta-oxidation pathway to form aceytl-CoA. Acetyl-CoA can go on to enter the TCA cycle, or it can react with L-carnitine to form L-acetylcarnitine in a reaction catalyzed by Carnitine O-acetyltransferase. This reaction can occur in both directions, and L-acetylcarnitine and CoA can react to form acetyl-CoA and L-carnitine in certain circumstances. Finally, acetyl-CoA in the cytosol can be catalyzed by acetyl-CoA carboxylase 1 to form malonyl-CoA, which inhibits the action of carnitine O-palmitoyltransferase 1, thereby preventing dodec-5-enedioylcarnitine from forming and thereby preventing it from being transported into the mitochondria.

Reactions among these elements:
1. Malonyl-CoA => Acetyl-CoA + Carbon dioxide; catalyst: Malonyl-CoA decarboxylase, mitochondrial (MLYCD)
2. Acetyl-CoA + L-Carnitine <=> L-Acetylcarnitine + Coenzyme A; catalyst: Carnitine O-acetyltransferase (CRAT)
3. L-Acetylcarnitine + L-Carnitine => Acetyl-CoA + Coenzyme A; catalyst: Carnitine O-acetyltransferase (CRAT)
4. Acetyl-CoA => Malonyl-CoA; catalyst: Acetyl-CoA carboxylase 1 (ACACA)

Proteins:
Carnitine O-palmitoyltransferase 1, liver isoform (CPT1A, P50416); Long-chain fatty acid transport protein 1 (SLC27A1, Q6PCB7); Mitochondrial carnitine/acylcarnitine carrier protein (SLC25A20, O43772); Long-chain-fatty-acid--CoA ligase 1 (ACSL1, P33121); Acetyl-CoA carboxylase 1 (ACACA, Q13085); Malonyl-CoA decarboxylase, mitochondrial (MLYCD, O95822); Carnitine O-palmitoyltransferase 2, mitochondrial (CPT2, P23786); Carnitine O-acetyltransferase (CRAT, P43155); Transporter

Genes in the diagram:
SLC22A5

Compounds and other labels in the diagram:
Acetyl-CoA; Adenosine monophosphate; Adenosine triphosphate; Biotin; Carbon dioxide; Coenzyme A; Fatty Acids; L-Acetylcarnitine; L-Carnitine; Magnesium; Malonyl-CoA; Manganese; Pyrophosphate

References:
PMID 1607358, PMID 8584017, PMID 14702039, PMID 12189492, PMID 7892212